# Chromatin organisation > post-translational histone modification > histone deacetylation > HD1 histone deacetylase family > class-I histone deacetylase activities > SNL-HDA19 histone deacetylase complex > associated component SAP18

Organism: Chara braunii
Source: MapMan bin assignment (PLAZA 5.0)

Genes assigned to this bin (1):
- CBR_g4404

Identifier: 12.3.2.1.1.2.3
Parent bin: Chromatin organisation > post-translational histone modification > histone deacetylation > HD1 histone deacetylase family > class-I histone deacetylase activities > SNL-HDA19 histone deacetylase complex
